# Phototransduction - fly - Lynx rufus (bobcat)
KEGG pathway lruf04745
Organism: Lynx rufus (bobcat) (Eukaryotes > Animals > Mammals > Carnivora)
Genes are placed on KEGG's reference pathway by orthology. The organism may not use every step.
Class: Organismal Systems > Sensory system

Phototransduction is the process that converts the signal of light (photons) into a change of membrane potential in photoreceptor cells. Drosophila visual signaling is initiated with the activation of rhodopsin by light. Rhodopsin is composed of a protein, opsin, covalently linked to a chromophore, 3-hydroxy-11-cis-retinal. Upon absorption of a light photon the chromophore is isomerized from the 11-cis to the all-trans configuration which induces a structural change that activates the opsin. This photoconversion activates heterotrimeric Gq protein via GTP-GDP exchange, releasing the G(alpha)q subunit. G(alpha)q activates PLC, generating InsP3 and DAG from PIP2. DAG may further release polyunsaturated fatty acids (PUFAs) via action of DAG lipase. This reaction leads to the opening of cation-selective channels (trp and trpl genes) and causes the depolarization of the photoreceptor cells. The transduction proteins rhodopsin, G(alpha)q, PLC, PKC, TRP, and TRPL are coordinated by a polymer of INAD scaffold proteins.

Interactions and regulation (reference wiring, genes placed by orthology):
  CALM2 group (CALM2, CALML4, CALM3, CALM1, CALML6, 124502502 [CALM], 124502628 [CALM]) binds MYO3A/MYO3B.
  MYO3A/MYO3B binds ACTB/ACTG1.
  GNG13/124528694 [GNAQ] activates PLCB4 group (PLCB4, PLCB1, PLCB3, PLCB2).
  PLCB4 group activates Diacylglycerol and D-myo-Inositol 1,4,5-trisphosphate.
  Diacylglycerol activates PRKCA.
  PRKCA activates TRPC4 by phosphorylation.
  D-myo-Inositol 1,4,5-trisphosphate activates ITPR1.
  Arachidonate activates TRPC4.
  Calcium cation activates PRKCA.
  Calcium cation binds CALM2 group.
  Calcium cation acts indirectly on TRPC4.

Genes:
  GRK2 (124504590): beta-adrenergic receptor kinase 1 isoform X1 [K00910; EC 2.7.11.15]
  GRK3 (124518213): beta-adrenergic receptor kinase 2 [K00910; EC 2.7.11.15]
  124502502: calmodulin-like protein 3 [K02183]
  124502628: calmodulin-like [K02183]
  CALM2 (124503379): calmodulin-1 [K02183]
  CALML4 (124508455): LOW QUALITY PROTEIN: calmodulin-like protein 4 [K02183]
  CALM3 (124510996): calmodulin-1 [K02183]
  CALM1 (124512578): calmodulin-1 [K02183]
  CALML6 (124514424): LOW QUALITY PROTEIN: calmodulin-like protein 6 [K02183]
  PRKCA (124513500): protein kinase C alpha type isoform X1 [K02677; EC 2.7.11.13]
  CAMK2G (124506916): calcium/calmodulin-dependent protein kinase type II subunit gamma isoform X1 [K04515; EC 2.7.11.17]
  CAMK2D (124520612): calcium/calmodulin-dependent protein kinase type II subunit delta isoform X1 [K04515; EC 2.7.11.17]
  CAMK2A (124521364): calcium/calmodulin-dependent protein kinase type II subunit alpha-like [K04515; EC 2.7.11.17]
  CAMK2B (124524655): calcium/calmodulin-dependent protein kinase type II subunit beta [K04515; EC 2.7.11.17]
  GNG13 (124525585): guanine nucleotide-binding protein G(I)/G(S)/G(O) subunit gamma-13 [K04547]
  124528694: guanine nucleotide-binding protein G(q) subunit alpha [K04634]
  ITPR1 (124522957): inositol 1,4,5-triphosphate receptor type 1 [K04958]
  TRPC4 (124510242): short transient receptor potential channel 4 isoform X1 [K04967]
  ACTB (124519153): actin, cytoplasmic 1 [K05692]
  ACTG1 (124522513): actin, cytoplasmic 2 [K05692]
  PLCB4 (124503791): phosphatidylinositol phospholipase C, beta [K05858; EC 3.1.4.11]
  PLCB1 (124503878): phosphatidylinositol phospholipase C, beta [K05858; EC 3.1.4.11]
  PLCB3 (124505119): phosphatidylinositol phospholipase C, beta [K05858; EC 3.1.4.11]
  PLCB2 (124508712): phosphatidylinositol phospholipase C, beta [K05858; EC 3.1.4.11]
  MYO3A (124501780): myosin-IIIa [K08834; EC 2.7.11.1]
  MYO3B (124515835): myosin-IIIb [K08834; EC 2.7.11.1]
  DAGLB (124519304): diacylglycerol lipase-beta isoform X1 [K13806; EC 3.1.1.116]
